UDP-N-acetyl-alpha-D-glucosamine biosynthesis in Thetidibacter halocola

Class: Nucleotide-sugar biosynthesis. Proteins placed by automatic annotation (unreviewed entries).

Sub-pathway: UDP-N-acetyl-alpha-D-glucosamine from N-acetyl-alpha-D-glucosamine 1-phosphate
Step 1 of 1: UDP-N-acetylglucosamine diphosphorylase (EC 2.7.7.23); glucosamine-1-phosphate N-acetyltransferase (EC 2.3.1.157). Genes: glmU (KB874_05625, A0A8J7WDY4)
  N-acetyl-alpha-D-glucosamine 1-phosphate + UTP + H(+) = UDP-N-acetyl-alpha-D-glucosamine + diphosphate [RHEA:13509]
  alpha-D-glucosamine 1-phosphate + acetyl-CoA = N-acetyl-alpha-D-glucosamine 1-phosphate + CoA + H(+) [RHEA:13725]
